Histidine biosynthesis in Candidatus Protochlamydia amoebophila UWE25

Genome GCF_000011565.2 (Chlamydiota); 1 of 11 orthologous groups present.

- PrsA, Phosphoribosylpyrophosphate synthetase (COG0462; EC 2.7.6.1): PC_RS07640 (WP_011176141.1, 313 aa)
  D-ribose 5-phosphate + ATP = 5-phospho-alpha-D-ribose 1-diphosphate + AMP + H(+)
Not found in this genome: HisG (COG0040), HisI2 (COG0140), HisI1 (COG0139), HisA (COG0106), HisF (COG0107), HisH (COG0118), HisB2 (COG0131), HisB1/GmhB (COG0241), HIS2 (COG1387), HisD (COG0141)
